Organism: Erigeron canadensis
Source: MapMan bin assignment (PLAZA 5.0)

3-ketoacyl-CoA synthase (32):
ECA233G2921, ECA233G3735, ECA233G5524, ECA234G0064, ECA234G0740, ECA234G2585, ECA234G2941, ECA234G3100, ECA234G3428, ECA234G4383, ECA236G1214, ECA236G2668, ECA236G2994, ECA236G4161, ECA236G4657, ECA236G4905, ECA236G4978, ECA238G2934, ECA238G3171, ECA238G4569, ECA240G1927, ECA240G2114, ECA240G2555, ECA240G3884, ECA246G3487,
ECA246G3731, ECA247G3226, ECA248G2963, ECA248G3669, ECA276G0002, ECA276G0007, ECA276G0008

MapMan bin: Lipid metabolism > fatty acid biosynthesis > endoplasmic reticulum-localized fatty acid elongase (FAE) system > fatty acid elongation complex > condensing enzyme activities
Identifier: 5.1.6.1.4
Parent bin: Lipid metabolism > fatty acid biosynthesis > endoplasmic reticulum-localized fatty acid elongase (FAE) system > fatty acid elongation complex
Child terms with annotated genes: Lipid metabolism > fatty acid biosynthesis > endoplasmic reticulum-localized fatty acid elongase (FAE) system > fatty acid elongation complex > condensing enzyme activities > 3-ketoacyl-CoA synthase (KCS) (32)
